A KEGG organism pathway
Organism: Akkermansia massiliensis (Prokaryotes > Bacteria > Verrucomicrobiota > Akkermansia)
Projected from a reference pathway through KEGG orthologs, so not all of it need apply to this organism.

## Reactions
* trans-3-Chloro-2-propene-1-ol => trans-3-Chloroallyl aldehyde. trans-3-Chloro-2-propene-1-ol + NAD+ <=> trans-3-Chloroallyl aldehyde + NADH + H+ (R05233, EC 1.1.1.1). Catalysed by alcohol dehydrogenase: J5W79_11365, J5W79_12035.
* cis-3-Chloro-2-propene-1-ol => cis-3-Chloroallyl aldehyde. cis-3-Chloro-2-propene-1-ol + NAD+ <=> cis-3-Chloroallyl aldehyde + NADH + H+ (R05234, EC 1.1.1.1). Catalysed by alcohol dehydrogenase: J5W79_11365, J5W79_12035.

This pathway is Chloroalkane and chloroalkene degradation - Akkermansia massiliensis.
KEGG pathway amak00625
Class: Metabolism > Xenobiotics biodegradation and metabolism
